Organism: Erwiniaceae bacterium PD-1, genome GCA_013285385.1 (Gammaproteobacteria); 3 of 4 orthologous groups of one pathway present.

- FhaC, Two-partner (type Vb) secretion system  protein, HlyB/FhaC/ShlB/HecB family (COG2831): PMPD1_1290 (QKJ86253.1, 553 aa), PMPD1_4105 (QKJ89010.1, 576 aa)
- TamB, Autotransporter translocation and assembly protein TamB (COG2911): PMPD1_1291 (QKJ86254.1, 3015 aa), PMPD1_3885 (QKJ88796.1, 1257 aa)
- EstA, Secreted esterase EstA, contains T5SS autotransporter beta-barrel domain (COG5571): PMPD1_0045 (QKJ85034.1, 665 aa), PMPD1_3383 (QKJ88303.1, 1070 aa)
Not found in this genome: Hia (COG5295)

Pathway or system: Type V secretion system.
